Organism: Arabidopsis thaliana
Source: MapMan bin assignment (PLAZA 5.0)

Genes assigned to this bin (4):
NDB4, NDB3, NDB1, NDB2

MapMan bin: Cellular respiration > oxidative phosphorylation > alternative NAD(P)H dehydrogenase activities > type-II NAD(P)H dehydrogenase activities > NAD(P)H dehydrogenase (NDB)
Identifier: 2.4.2.1.2
Parent bin: Cellular respiration > oxidative phosphorylation > alternative NAD(P)H dehydrogenase activities > type-II NAD(P)H dehydrogenase activities
